# Cytoskeleton organisation > actin and tubulin folding > CCT chaperonin folding complex > subunit alpha (CCT1)

Organism: Calamus simplicifolius
Source: MapMan bin assignment (PLAZA 5.0)

Genes assigned to this bin (1):
- CALSI_Maker00048367

Identifier: 20.3.1.1
Parent bin: Cytoskeleton organisation > actin and tubulin folding > CCT chaperonin folding complex
